CDP-diacylglycerol biosynthesis in Quiscalus mexicanus

Class: Phospholipid metabolism. Proteins placed by automatic annotation (unreviewed entries).

Sub-pathway: CDP-diacylglycerol from sn-glycerol 3-phosphate
Step 3 of 3: phosphatidate cytidylyltransferase (EC 2.7.7.41). Genes: Cds1 (QUIMEX_R03573, A0A7L2F189)
  a 1,2-diacyl-sn-glycero-3-phosphate + CTP + H(+) = a CDP-1,2-diacyl-sn-glycerol + diphosphate [RHEA:16229]
  1-hexadecanoyl-2-(5Z,8Z,11Z,14Z-eicosatetraenoyl)-sn-glycero-3-phosphate + CTP + H(+) = 1-hexadecanoyl-2-(5Z,8Z,11Z,14Z-eicosatetraenoyl)-sn-glycero-3-cytidine-5'-diphosphate + diphosphate [RHEA:45652]
  1,2-di-(9Z,12Z-octadecadienoyl)-sn-glycero-3-phosphate + CTP + H(+) = 1,2-di-(9Z,12Z-octadecadienoyl)-sn-glycero-3-cytidine-5'-diphosphate + diphosphate [RHEA:45672]
  1-octadecanoyl-2-(5Z,8Z,11Z,14Z-eicosatetraenoyl)-sn-glycero-3-phosphate + CTP + H(+) = 1-octadecanoyl-2-(5Z,8Z,11Z,14Z-eicosatetraenoyl)-sn-glycero-3-cytidine-5'-diphosphate + diphosphate [RHEA:45648]
  1-octadecanoyl-2-(9Z-octadecenoyl)-sn-glycero-3-phosphate + CTP + H(+) = 1-octadecanoyl-2-(9Z-octadecenoyl)-sn-glycero-3-cytidine-5'-diphosphate + diphosphate [RHEA:45664]
  1,2-di-(5Z,8Z,11Z,14Z)-eicosatetraenoyl-sn-glycero-3-phosphate + CTP + H(+) = 1,2-di-(5Z,8Z,11Z,14Z-eicosatetraenoyl)-sn-glycero-3-cytidine-5'-diphosphate + diphosphate [RHEA:45656]
  1-octadecanoyl-2-(4Z,7Z,10Z,13Z,16Z,19Z-docosahexaenoyl)-sn-glycero-3-phosphate + CTP + H(+) = 1-octadecanoyl-2-(4Z,7Z,10Z,13Z,16Z,19Z-docosahexaenoyl)-sn-glycero-3-cytidine-5'-diphosphate + diphosphate [RHEA:45668]
  1-octadecanoyl-2-(9Z,12Z-octadecadienoyl)-sn-glycero-3-phosphate + CTP + H(+) = 1-octadecanoyl-2-(9Z,12Z-octadecadienoyl)-sn-glycero-3-cytidine-5'-diphosphate + diphosphate [RHEA:45660]
  1,2-di-(9Z-octadecenoyl)-sn-glycero-3-phosphate + CTP + H(+) = 1,2-di-(9Z-octadecenoyl)-sn-glycero-3-cytidine-5'-diphosphate + diphosphate [RHEA:45676]

Not placed at a step:
Other members. Genes: Tamm41 (QUIMEX_R02571, A0A7L2FRK1)
